Protein modification > targeting peptide maturation > plastid
Solanum tuberosum, MapMan bin assignment (Mercator4 v7, UniTato)

Identifier: 18.12.3
Parent bin: Protein modification > targeting peptide maturation
Child terms with annotated genes: Protein modification > targeting peptide maturation > plastid > plastidial protease *(EGY) (2); Protein modification > targeting peptide maturation > plastid > plastidial inner envelope protease *(AraSP) (1); Protein modification > targeting peptide maturation > plastid > carboxy-terminal processing peptidase *(CtpA) (3); Protein modification > targeting peptide maturation > plastid > plastidic signal peptidase *(PLSP/TPP) (2); Protein modification > targeting peptide maturation > plastid > stromal processing peptidase *(SPP) (1)

Protein modification > targeting peptide maturation > plastid > plastidial protease *(EGY) (2):
Soltu.DM.06G007030 Soltu.DM.10G025880

Protein modification > targeting peptide maturation > plastid > plastidial inner envelope protease *(AraSP) (1):
Soltu.DM.07G017690

Protein modification > targeting peptide maturation > plastid > carboxy-terminal processing peptidase *(CtpA) (3):
- Soltu.DM.02G014210
- Soltu.DM.03G009320
- Soltu.DM.12G003180

Protein modification > targeting peptide maturation > plastid > plastidic signal peptidase *(PLSP/TPP) (2):
- Soltu.DM.12G025000
- Soltu.DM.04G034480

Protein modification > targeting peptide maturation > plastid > stromal processing peptidase *(SPP) (1):
Soltu.DM.03G032670
